MapMan bin: Polyamine metabolism
Species: Musa acuminata
Database: MapMan bin assignment (PLAZA 5.0)
Identifier: 8
Child terms with annotated genes: Polyamine metabolism > putrescine biosynthesis (7); Polyamine metabolism > spermidine biosynthesis (15); Polyamine metabolism > cadaverine biosynthesis (2); Polyamine metabolism > polyamine conjugation (1); Polyamine metabolism > polyamine degradation (13)

Polyamine metabolism > putrescine biosynthesis (7):
Ma04_g23540, Ma06_g20670, Ma10_g08570, Ma09_g21350, Ma02_g05150, Ma01_g03420, Ma09_g28760

Polyamine metabolism > spermidine biosynthesis (15):
Ma04_g06200 Ma02_g07320 Ma03_g04640 Ma03_g24060 Ma08_g25800 Ma06_g05530 Ma11_g24410 Ma07_g07520 Ma09_g13000 Ma04_g15720 Ma07_g20920 Ma03_g07820 Ma09_g17830 Ma05_g26570 Ma01_g12300

Polyamine metabolism > cadaverine biosynthesis (2):
Ma00_g04260, Ma10_g16970

Polyamine metabolism > polyamine conjugation (1):
Ma11_g01930

Polyamine metabolism > polyamine degradation (13):
Ma08_g03220, Ma04_g15800, Ma05_g00590, Ma08_g19930, Ma01_g13020, Ma00_g04600, Ma09_g10740, Ma03_g33530, Ma11_g17020, Ma06_g26650, Ma06_g26670, Ma09_g20950, Ma05_g08330
